Organism: Rugamonas apoptosis. Proteins placed by automatic annotation (unreviewed entries).

Sub-pathway: menaquinol from 1,4-dihydroxy-2-naphthoate
Step 2 of 2: demethylmenaquinone methyltransferase (EC 2.1.1.163); 2-methoxy-6-polyprenyl-1,4-benzoquinol methylase (EC 2.1.1.201). Genes: ubiE (H3H39_00365, A0A7W2F5J2)
  a 2-demethylmenaquinol + S-adenosyl-L-methionine = a menaquinol + S-adenosyl-L-homocysteine + H(+) [RHEA:42640]
  a 2-methoxy-6-(all-trans-polyprenyl)benzene-1,4-diol + S-adenosyl-L-methionine = a 5-methoxy-2-methyl-3-(all-trans-polyprenyl)benzene-1,4-diol + S-adenosyl-L-homocysteine + H(+) [RHEA:28286]

Pathway: menaquinone biosynthesis (quinol/quinone metabolism) in Rugamonas apoptosis.
